RNA processing > organelle machinery > pre-mRNA splicing > mitochondrial RNA splicing > splicing factor (CFM9)
Sequoiadendron giganteum, MapMan bin assignment (PLAZA 5.0)

Identifier: 16.11.4.2.7
Parent bin: RNA processing > organelle machinery > pre-mRNA splicing > mitochondrial RNA splicing

Genes assigned to this bin (2):
- SEGI_39124
- SEGI_32949
